Lipoprotein biosynthesis (signal peptide cleavage) in Gemmatimonas groenlandica

Class: Protein modification. Proteins placed by automatic annotation (unreviewed entries).

Other members. Genes: lspA (HKW67_07315, A0A6M4IP85), lspA (HKW67_07310, A0A6M4IPG7)
